Cholesterol metabolism in Providencia alcalifaciens Dmel2
Subsystem of AGORA2 Providencia alcalifaciens Dmel2, a genome-scale metabolic model of Providencia alcalifaciens Dmel2, version 2.01. It holds 5 reactions and 7 genes.
Reactions are grouped by the subsystem they have in other AGORA2 strains.

reaction | equation | compartment | EC | gene rule | PMID
Dimethylallyltranstransferase | Dimethylallyl diphosphate + Isopentenyl diphosphate => Geranyl diphosphate + Diphosphate | cytoplasm | 2.5.1.1 | (OO9_RS10650 or ispB [WP_006658009.1]) and unknown gene and (OO9_RS13255 or WP_006662779.1) and unknown gene | -
Geranyltranstransferase | Geranyl diphosphate + Isopentenyl diphosphate => Farnesyl diphosphate + Diphosphate | cytoplasm | 2.5.1.10 | (unknown gene and (WP_006662779.1 or OO9_RS13255) and unknown gene and (OO9_RS10650 or ispB [WP_006658009.1])) or WP_006662779.1 or OO9_RS13255 | -
Farnesyltranstransferase | Farnesyl diphosphate + Isopentenyl diphosphate => 2-trans,6-trans,10-trans-geranylgeranyl diphosphate(3-) + Diphosphate | cytoplasm | 2.5.1.29 | OO9_RS10650 or ispB [WP_006658009.1] | -
Farnesyltranstransferase (Trans, Trans, Cis-Geranylgeranyl Diphosphate-Generating) | Farnesyl diphosphate + Isopentenyl diphosphate => Diphosphate + trans,trans,cis-Geranylgeranyl diphosphate | cytoplasm | 2.5.1.- | OO9_RS15175 | -
Squalene epoxidase (nad[c]) | proton + Nicotinamide adenine dinucleotide - reduced + O2 + squalene => (S)-2,3-epoxysqualene + Water + Nicotinamide adenine dinucleotide | cytoplasm | - | sodB [WP_006660077.1] or sodA [WP_006657422.1] | -